Metabolism

Organism: Dictyostelium discoideum
Source: Reactome R-DDI-1430728; GO: metabolic process (GO:0008152)

Inferred computationally, by protein orthology, from the curated human pathway; names of forms and residue numbers follow that pathway's proteins.

Child pathways:
- Amino acid and derivative metabolism
- Metabolism of lipids
- Mitochondrial iron-sulfur cluster biogenesis
- Aerobic respiration and respiratory electron transport
- Nucleotide metabolism
- Pyrophosphate hydrolysis
- Metabolism of nitric oxide: NOS3 activation and regulation
- Porphyrin metabolism
- Inositol phosphate metabolism
- Integration of energy metabolism
- Carbohydrate metabolism
- Biological oxidations
- Metabolism of vitamins and cofactors

Members (sub-pathways included) (707): D2, DDB_G0267448, DDB_G0267486, DDB_G0267500, DDB_G0267546, DDB_G0267588, DDB_G0268042, DDB_G0268064, DDB_G0268074, DDB_G0268562, DDB_G0268890, DDB_G0269046, DDB_G0269086, DDB_G0269272, DDB_G0269448, DDB_G0269584, DDB_G0269788, DDB_G0269848, DDB_G0269890, DDB_G0269908, DDB_G0270106, DDB_G0270208, DDB_G0270312, DDB_G0270500, DDB_G0270558, DDB_G0270566, DDB_G0270582, DDB_G0270636, DDB_G0270652, DDB_G0270946, DDB_G0271066, DDB_G0271516, DDB_G0271544, DDB_G0271610, DDB_G0271730, DDB_G0272048, DDB_G0272128, DDB_G0272224, DDB_G0272484, DDB_G0272544, DDB_G0272638, DDB_G0272682, DDB_G0273105, DDB_G0273153, DDB_G0273293, DDB_G0273787, DDB_G0274205, DDB_G0274251, DDB_G0274339, DDB_G0274499, DDB_G0274537, DDB_G0274829, DDB_G0274969, DDB_G0275049, DDB_G0275547, DDB_G0275577, DDB_G0275865, DDB_G0275917, DDB_G0275953, DDB_G0276017, DDB_G0276253, DDB_G0276625, DDB_G0276663, DDB_G0276801, DDB_G0276821, DDB_G0276935, DDB_G0276969, DDB_G0277137, DDB_G0277477, DDB_G0277537, DDB_G0277761, DDB_G0277773, DDB_G0277777, DDB_G0277999, DDB_G0278031, DDB_G0278113, DDB_G0278311, DDB_G0278459, DDB_G0278461, DDB_G0278493, DDB_G0278541, DDB_G0278683, DDB_G0278893, DDB_G0278993, DDB_G0279137, DDB_G0279265, DDB_G0279291, DDB_G0279395, DDB_G0279611, DDB_G0279675, DDB_G0279717, DDB_G0279783, DDB_G0279851, DDB_G0279905, DDB_G0279943, DDB_G0280135, DDB_G0280291, DDB_G0280329, DDB_G0280377, DDB_G0280569, DDB_G0280851, DDB_G0280889, DDB_G0281069, DDB_G0281487, DDB_G0281695, DDB_G0281737, DDB_G0281845, DDB_G0281965, DDB_G0282005, DDB_G0282159, DDB_G0282239, DDB_G0282495, DDB_G0282603, DDB_G0282611, DDB_G0282759, DDB_G0282955, DDB_G0283003, DDB_G0283039, DDB_G0283121, DDB_G0283309, DDB_G0283551, DDB_G0283651, DDB_G0283653, DDB_G0283669, DDB_G0283819, DDB_G0283849, DDB_G0283863, DDB_G0283951, DDB_G0284155, DDB_G0284367, DDB_G0284423, DDB_G0284481, DDB_G0284753, DDB_G0284755, DDB_G0284857, DDB_G0284939, DDB_G0285489, DDB_G0285525, DDB_G0285555, DDB_G0285897, DDB_G0285927, DDB_G0285967, DDB_G0286115, DDB_G0286171, DDB_G0286507, DDB_G0286727, DDB_G0286755, DDB_G0286763, DDB_G0287365, DDB_G0287555, DDB_G0287711, DDB_G0287793, DDB_G0288001, DDB_G0288005, DDB_G0288017, DDB_G0288039, DDB_G0288165, DDB_G0288289, DDB_G0288313, DDB_G0288465, DDB_G0288521, DDB_G0288523, DDB_G0288717, DDB_G0288731, DDB_G0288757, DDB_G0288795, DDB_G0288801, DDB_G0288863, DDB_G0289081, DDB_G0289195, DDB_G0289539, DDB_G0289807, DDB_G0290005, DDB_G0290089, DDB_G0290229, DDB_G0290277, DDB_G0290401, DDB_G0290535, DDB_G0290537, DDB_G0290653, DDB_G0290697, DDB_G0290799, DDB_G0291301, DDB_G0291332, DDB_G0291344, DDB_G0291524, DDB_G0291694, DDB_G0291816, DDB_G0292048, DDB_G0292190, DDB_G0292252, DDB_G0292440, DDB_G0292446, DDB_G0292780, DDB_G0292858, DDB_G0292894, DDB_G0293074, DDB_G0293122, DDB_G0293258, DDB_G0293514, DDB_G0293930, DDB_G0293946, DDB_G0295733, Dd5P2, Dd5P3, Dd5P4, I6KA, ITPK1, PIPkinA, aatA, abcB2, abcB3, abcB6, abcB7, abcC8, abcD2, abcD3, abcG1, abcG12, abcG22, abcG24, abcG4, abcG7, abcG8, abcH4, abhd, abkA, acad8, acadsb, acbA, acbd6, accA, acly, aco1, aco2, acox1, acsA, acy1, ada, adh5, adhfe1, adi1, adk, adkA, adkB, ado-1, agxt, alad, alp, alrA, alrB, alrC, amd1, amdA, amdhd1, ancA, arfA, argC, armc8, arrA, arrB, arrE, arrF, arrH, arrJ, arrK, arv1, aslB, asns, aspA, auh, bcaA, bkdA, bkdB, bkdC, bpnt1, captA, captC, cas1, ccbl, cchl, cda, cdsA, cf60, chdh, comG, coq1, coq2, coq3, coq4, coq5, coq6, coq7, coq9, cox10, coxA, cpnA, cpnB-1, cpnC, cpnD, cpnE, cpnF, cpox, crsA, cryS, cs, ctps, cyb5B, cyc1, cyp51, cyp515A1, cyp515B1, cyp516A1, cyp516B1, cyp522A1, cyp555A1, cysA, cysB, cytB, cytC, dak, dcd2A, dcd3A, ddo-1, desA, dgat1, dgat2, dhak, dio3, dmtA, dut, ebp, echs1, enoA, enoB, enoph1, esd, etfa, etfb, etfdh, etnkA, etnkB, fah, fahd1, fba, fbp, fcsA, fcsB, fdfT, fdxr, folC, fps, ftcd, fumH, fut1, fut10, fut11, fut2, fut3, fut4, fut5, fut6, fut7, fxn, g6pd-1, galE, gbqA, gcdh, gchA, gcvH1, gcvP, gcvT, gefA, gefAA, gefB, gefBB, gefC, gefD, gefE, gefF, gefG, gefH, gefI, gefJ, gefK, gefL, gefM, gefO, gefP, gefQ, gefR, gefS, gefV, gefW, gefY, ggps1, gk, glb1, glk, glpD, glpV, gluD, gnd, gnpda1, gpaA, gpaB, gpaC, gpaD, gpaE, gpaF, gpaG, gpaH, gpaJ, gpaK, gpaL, gpdA, gphn, gpi, gpmA, gpsn2, gpt, grx5, gshB, gsr, gsta1, gsta2-1, gsta3, gsta4, gsta5, guaA, guaD, guk1, haao, hacl1, hagh, haox, hemA, hemD, hemE, hemH, hexa1, hexa2, hexb1, hexb2, hgd, hgsA, hgsB, hibA, hibch, hlcs1, hmgB, hmgL, hpd, hpdl-1, hprT, hspD, hydA, idhA, idhB, idhM, impa1, impdh, ino1, ipi, iplA, isca1, isca2, itpa, ivdA, kmo, ksrA-1, kynu, l2hgdh, lipA, lkhA, lmbrd1, lmpA, lmpB, lmpC, lpd, lyrm4, lyrm7, maea, mai, manA, manB, manC, manD, manE, manF, manG, maoA, maoB-1, maoC-1, maoD, mccA, mccb, mcee, mcfD, mcfI, mcfK, mcfO, mcfP, mcfQ, mcfS, mcfT, mcfY, mdhA, mecr, metK, mfeB, mgst, mhsp70, midA, miox, mipp1, mmsdh, mocos, mocs1, mocs3, mppA1, mppA2, mppB, mtr, mvd, mvk, nad11, nad7, nad9, nadsyn1, nagE, naglu, naprt, ndkC-1, ndkM, ndufa9, ndufab1, ndufs7, ndufs8, ndufv1, ndufv2, nfs1, nosip, nt5c2, nubpl, oatA, odc, odhA, odhB, ogdh, oplah, osbA, osbB, osbC, osbD, osbE, osbF, osbG, osbJ, osbL, oxct1, pah, pats1, pcbd, pccA, pccB, pck2, pctA, pdhA, pdhB, pdhC, pdhX, pemtA, pgkA, pgl, pgmA, pgmB, pikA, pikB, pikC, pikD, pikE, pikF, pikG, pikH, pitA, pitB, pitD, pkaC, pkaD, pkaR, pkbA, pkgD, pks16, pks17, plbA, plbB, plbC, plbD, plbE, plbF, plbG, plc, pldA, pldB, pldC, pldY, pldZ, pnpo, porA, ppa1, ppcdc, ppox, ppt1, ppt2, prkab, prkag, prodh, prsA, prsB, prsC, pssA, pteN, ptsA, purA, purD, purH, purL, pycr1, pycr2, pyd1, pyd2, pyd3, pyk, pykA, pyr1-3, pyr56, pyrK, qdpr, qprt, rapA, redB, rpe, rpiA, rpkA, sac1, sahA, scsA, scsB, scsC, sdh, sdhA, sdhB, sdhC, sdhD, sds, selD, serB, serC, serinc, sgkA, sgkB, sgkC, sglA, sgmB, slc35b2, slc44a2, snfA, sppA, sprA, spsA, sqle, srr, stlA, symA, tagA, tagB, tagC, tagD, tal, tat, taz, tdo, thyB, tkrA, tmem86, tpiA, trap1, ubiad1, ubqB, ubqD, ubqF, ubqG, ubqH, ubqI, ubqJ, ubqO, ucpC, ucr, udkA, udkB, udpA, ugpB, uqcrh, uroc1, vps15, xdh